Exchange and demand reactions in Proteiniborus ethanoligenes DSM 21650
Subsystem of EMBL GEMs Proteiniborus ethanoligenes DSM 21650, a genome-scale metabolic model of Proteiniborus ethanoligenes DSM 21650. It holds 138 reactions.

Boundary reactions, extracellular space, both ways: (S)-Propane-1,2-diol; D-Glucose; H2O; H+; 2-Phosphoglycolate; L-Leucine; 3'-AMP; 3'-cmp; 3'-GMP; 3-Methylbutanoic acid; 3-Oxoadipate; L-alanine-D-glutamate-meso-2,6-diaminoheptanedioate; 3'-UMP; 4-Hydroxybenzoate; L-Alanine; Chloride; 4-Aminobutanoate; Acetoacetate; Acetaldehyde; Acetate; Choline; Phosphate; Riboflavin; Ammonium; Adenine; L-Malate; D-Alanyl-D-alanine; D-Alanine; Glycine; L-Threonine; L-Arginine; Cys-Gly; N-Acetyl-D-glucosamine(anhydrous)N-Acetylmuramic acid; D Arabinose; Fe3+; L-Lysine; Potassium; L-Proline; Methanol; Butanesulfonate; Butyrate (n-C4:0); Calcium; 1,5-Diaminopentane; Choline sulfate; Citrate; Magnesium; Mn2+; Co2+; Zinc; Succinate; Formate; Oxalate; CO2; Cytosine; Cu2+; O2; L-Cystathionine; L-Glutamate; D-Lactate; D-Serine; Phosphoethanolamine KDO(2)-lipid (A); Ethanolamine; Ethanol; H2; Fe2+; Enterochelin; Fe-enterobactin; Folate; Fumarate; D-Glucose 1-phosphate; Galactitol; D-Gluconate; D-Glucuronate; D-Glyceraldehyde; Glycine betaine; Glycolate; Glycerol; Guanine; Hydrogen sulfide; 3-hydroxycinnamic acid; L-Histidine; 4-Hydroxyphenylacetate; Hypoxanthine; Hexanoate (n-C6:0); Taurine; Indole 3 acetaldehyde; L-Idonate; L-Isoleucine; Indole; Isethionic acid; L-Lactate; Two linked disacharide pentapeptide murein units (uncrosslinked, middle of chain); Two disacharide linked murein units, pentapeptide crosslinked tetrapeptide (A2pm->D-ala) (middle of chain); Two disacharide linked murein units, pentapeptide corsslinked tripeptide (A2pm->A2pm) (middle of chain); Three linked disacharide pentapeptide murein units (uncrosslinked, middle of chain); Three disacharide linked murein units (pentapeptide crosslinked tetrapeptide (A2pm->D-ala) tetrapeptide corsslinked tetrapeptide (A2pm->D-ala)) (middle of chain); Two disacharide linked murein units, tetrapeptide corsslinked tetrapeptide (A2pm->D-ala) (middle of chain); Three disacharide linked murein units (tetrapeptide crosslinked tetrapeptide (A2pm->D-ala) & tetrapeptide corsslinked tetrapeptide (A2pm->D-ala)) (middle of chain); Two linked disacharide pentapeptide and tetrapeptide murein units (uncrosslinked, middle of chain); Two linked disacharide tetrapeptide murein units (uncrosslinked, middle of chain); Two linked disacharide tetrapeptide and tripeptide murein units (uncrosslinked, middle of chain); Two linked disacharide pentapeptide and tripeptide murein units (uncrosslinked, middle of chain); Melibiose; L-Methionine; Molybdate; Undecaprenyl-diphospho-N-acetylmuramoyl-(N-acetylglucosamine)-L-ala-D-glu-meso-2,6-diaminopimeloyl-D-ala-D-ala; Undecaprenyl diphosphate; Nicotinate; NMN; Nitrite; Nitrate; Undecaprenyl diphosphate galactose-rhamnose-mannose-abequose-acetyl; Phthiocerol dimycocerosate A (Mtb); Propionate (n-C3:0); L-Prolinylglycine; Putrescine; Pyruvate; Sulfate; Urate; L-Tryptophan; L-Valine; Raffinose; Ribitol; Spermidine; Urea; D-Ribose; Salmochelin-S4-Fe-III; Salmochelin-S4; D-Sorbitol; Sulfur; Sucrose; Thymine; Toluene; Undecaprenyl phosphate; Uracil; Xanthine.

Boundary reactions, cytosol, leaves the system: 4-Hydroxy-benzyl alcohol; Bis-molybdopterin guanine dinucleotide.